# Amino acid metabolism > degradation > lysine

Organism: Solanum lycopersicum
Source: MapMan bin assignment (PLAZA 5.0)

Amino acid metabolism > degradation > lysine > bifunctional lysine ketoglutarate reductase and saccharopine dehydrogenase (1):
- LOC101261722 (alpha-aminoadipic semialdehyde synthase)

Amino acid metabolism > degradation > lysine > piperideine-6-carboxylate dehydrogenase (1):
LOC101252968

Amino acid metabolism > degradation > lysine > D-2-hydroxyglutarate synthase (1):
Solyc05g007060.4

Amino acid metabolism > degradation > lysine > D-2-hydroxyglutarate dehydrogenase (1):
LOC101247582

Identifier: 4.2.4
Parent bin: Amino acid metabolism > degradation
Child terms with annotated genes: Amino acid metabolism > degradation > lysine > bifunctional lysine ketoglutarate reductase and saccharopine dehydrogenase (1); Amino acid metabolism > degradation > lysine > piperideine-6-carboxylate dehydrogenase (1); Amino acid metabolism > degradation > lysine > D-2-hydroxyglutarate synthase (1); Amino acid metabolism > degradation > lysine > D-2-hydroxyglutarate dehydrogenase (1)
